Organism: Aspergillus coremiiformis. Proteins placed by automatic annotation (unreviewed entries).

Sub-pathway: phosphatidylglycerol from CDP-diacylglycerol
Step 1 of 2: CDP-diacylglycerol--glycerol-3-phosphate 1-phosphatidyltransferase (EC 2.7.8.5). Genes: BDV28DRAFT_131294 (A0A5N6Z9J8)
  a CDP-1,2-diacyl-sn-glycerol + sn-glycerol 3-phosphate = a 1,2-diacyl-sn-glycero-3-phospho-(1'-sn-glycero-3'-phosphate) + CMP + H(+) [RHEA:12593]

Pathway: phosphatidylglycerol biosynthesis (phospholipid metabolism) in Aspergillus coremiiformis.
